One subsystem of Path2Models BMID000000141266, a genome-scale metabolic model of Candida glabrata (strain ATCC 2001 / CBS 138 / JCM 3761 / NBRC 0622 / NRRL Y-65): 8 reactions and 4 genes.
The model assigns no subsystems; reactions are grouped by the KEGG pathway of their KEGG reaction, so a group may be only a fragment of its pathway. Arrows are two-way because the pipeline did not curate directions.

1. ATP:thiamine-diphosphate phosphotransferase, EC 2.7.4.15, 2.7.6.2
   Thiamin triphosphate + ADP <=> ATP + Thiamine diphosphate  (intracellular)
   Genes: CAGL0I07117g

2. ATP:thiamine diphosphotransferase, EC 2.7.6.2
   H(+) + AMP + Thiamine diphosphate <=> ATP + Thiamine  (intracellular)
   Genes: CAGL0I07117g

3. Thiamin-triphosphate phosphohydrolase, EC 3.6.1.28
   Thiamin triphosphate + H2O <=> H(+) + Thiamine diphosphate + phosphate  (intracellular)
   Genes: CAGL0I07117g

4. L-cysteine:[ThiI] sulfurtransferase, EC 2.8.1.7
   L-cysteine zwitterion + [Enzyme]-cysteine <=> L-alanine zwitterion + [Enzyme]-S-sulfanylcysteine  (intracellular)
   Genes: CAGL0H03817g

5. ATP:4-methyl-5-(2-hydroxyethyl)-thiazole 2-phosphotransferase, EC 2.7.1.50
   H(+) + ADP + 4-methyl-5-(2-phosphonatooxyethyl)thiazole(2-) <=> ATP + 5-(2-hydroxyethyl)-4-methylthiazole  (intracellular)
   Genes: CAGL0E05808g

6. ATP:4-amino-2-methyl-5-phosphomethylpyrimidine phosphotransferase, EC 2.7.4.7
   2-Methyl-4-amino-5-hydroxymethylpyrimidine diphosphate + ADP <=> ATP + 4-amino-2-methyl-5-phosphonatomethylpyrimidine(2-)  (intracellular)
   Genes: CAGL0C05071g

7. ATP:4-amino-5-hydroxymethyl-2-methylpyrimidine 5-phosphotransferase, EC 2.7.1.49
   H(+) + ADP + 4-amino-2-methyl-5-phosphonatomethylpyrimidine(2-) <=> ATP + 4-amino-5-hydroxymethyl-2-methylpyrimidine  (intracellular)
   Genes: CAGL0C05071g

8. 2-methyl-4-amino-5-hydroxymethylpyrimidine-diphosphate:4-methyl-5-(2-phosphoethyl)-thiazole 2-methyl-4-aminopyridine-5-methenyltransferase, EC 2.5.1.3
   H(+) + 2-Methyl-4-amino-5-hydroxymethylpyrimidine diphosphate + 4-methyl-5-(2-phosphonatooxyethyl)thiazole(2-) <=> diphosphate(3-) + thiamine(1+) monophosphate(2-)  (intracellular)
   Genes: CAGL0E05808g

Subsystem: Thiamine metabolism